Adenosylcobalamin biosynthesis in Borborobacter arsenicus

Class: Cofactor biosynthesis. Proteins placed by automatic annotation (unreviewed entries).

Sub-pathway: cob(II)yrinate a,c-diamide from precorrin-2 (aerobic route)
Step 9 of 10: hydrogenobyrinic acid a,c-diamide synthase (glutamine-hydrolyzing) (EC 6.3.5.9). Genes: cobB (EET67_02165, A0A432VC63)
  hydrogenobyrinate + 2 L-glutamine + 2 ATP + 2 H2O = hydrogenobyrinate a,c-diamide + 2 L-glutamate + 2 ADP + 2 phosphate + 2 H(+) [RHEA:12544]

Sub-pathway: cob(II)yrinate a,c-diamide from sirohydrochlorin (anaerobic route)
Step 6 of 10: cobalt-precorrin-5B (C(1))-methyltransferase (EC 2.1.1.195). Genes: cbiD (EET67_02155, A0A432VC22)
  Co-precorrin-5B + S-adenosyl-L-methionine = Co-precorrin-6A + S-adenosyl-L-homocysteine [RHEA:26285]

Sub-pathway: adenosylcobalamin from cob(II)yrinate a,c-diamide
Step 2 of 7: corrinoid adenosyltransferase (EC 2.5.1.17). Genes: EET67_11785 (A0A432V6G6)
  2 cob(II)yrinate a,c diamide + reduced [electron-transfer flavoprotein] + 2 ATP = 2 adenosylcob(III)yrinate a,c-diamide + 2 triphosphate + oxidized [electron-transfer flavoprotein] + 3 H(+) [RHEA:11528]
  2 cob(II)alamin + reduced [electron-transfer flavoprotein] + 2 ATP = 2 adenosylcob(III)alamin + 2 triphosphate + oxidized [electron-transfer flavoprotein] + 3 H(+) [RHEA:28671]
Step 2 of 7: corrinoid adenosyltransferase (EC 2.5.1.17). Genes: cobO (EET67_06500, A0A432V9B5)
  2 cob(II)alamin + reduced [electron-transfer flavoprotein] + 2 ATP = 2 adenosylcob(III)alamin + 2 triphosphate + oxidized [electron-transfer flavoprotein] + 3 H(+) [RHEA:28671]
  2 cob(II)yrinate a,c diamide + reduced [electron-transfer flavoprotein] + 2 ATP = 2 adenosylcob(III)yrinate a,c-diamide + 2 triphosphate + oxidized [electron-transfer flavoprotein] + 3 H(+) [RHEA:11528]
Step 5 of 7: adenosylcobinamide-phosphate guanylyltransferase (EC 2.7.7.62); adenosylcobinamide kinase (EC 2.7.1.156). Genes: EET67_06505 (A0A432V978)
  adenosylcob(III)inamide phosphate + GTP + H(+) = adenosylcob(III)inamide-GDP + diphosphate [RHEA:22712]
  adenosylcob(III)inamide + ATP = adenosylcob(III)inamide phosphate + ADP + H(+) [RHEA:15769]
  adenosylcob(III)inamide + GTP = adenosylcob(III)inamide phosphate + GDP + H(+) [RHEA:15765]
Step 7 of 7: adenosylcobinamide-GDP ribazoletransferase (EC 2.7.8.26). Genes: cobS (EET67_02170, A0A432VC43)
  alpha-ribazole 5'-phosphate + adenosylcob(III)inamide-GDP = adenosylcob(III)alamin 5'-phosphate + GMP + H(+) [RHEA:23560]
  alpha-ribazole + adenosylcob(III)inamide-GDP = adenosylcob(III)alamin + GMP + H(+) [RHEA:16049]

Not placed at a step:
Member: threonine-phosphate decarboxylase (EC 4.1.1.81). Genes: EET67_06490 (A0A432V9D8)
  O-phospho-L-threonine + H(+) = (R)-1-aminopropan-2-yl phosphate + CO2 [RHEA:11492]
Other members. Genes: cobD (EET67_06495, A0A432V9G0), cobQ (EET67_01785, A0A432VBX5), cbiE (EET67_02140, A0A432VC02), EET67_02130 (A0A432VC17), cobM (EET67_02150, A0A432VC18), EET67_02125 (A0A432VC20), EET67_02120 (A0A432VC45), EET67_02135 (A0A432VCT4)
